A KEGG organism pathway
Organism: Ensifer aridi (Prokaryotes > Bacteria > Alphaproteobacteria > Ensifer)
The steps and any description are KEGG's general ones. This genome's genes are matched to them by orthology.
Only part of this genome's gene assignments is listed here.

Reactions
  Succinate + Quinone => Fumarate + Hydroquinone. Quinone + Succinate <=> Hydroquinone + Fumarate (R02164, EC 1.3.5.1). Catalysed by succinate dehydrogenase flavoprotein subunit: sdhA (ACEP9W_15305); succinate dehydrogenase cytochrome b subunit: sdhC (ACEP9W_15295); succinate dehydrogenase membrane anchor subunit: sdhD (ACEP9W_15300).
  Ubiquinone + NADH + H+ => Ubiquinol + NAD+. Ubiquinone + NADH + H+ + 4 H+ <=> Ubiquinol + NAD+ + 4 H+ (R11945, EC 7.1.1.2). Catalysed by NADH-quinone oxidoreductase subunit E: nuoE (ACEP9W_07585); NADH-quinone oxidoreductase subunit F: nuoF (ACEP9W_07580), nuoF (ACEP9W_25660); NADH-quinone oxidoreductase subunit G: nuoG (ACEP9W_07570), nuoG (ACEP9W_25665); NADH-quinone oxidoreductase subunit H: nuoH (ACEP9W_07565), nuoH (ACEP9W_25680); NADH-quinone oxidoreductase subunit J: ACEP9W_07555; NADH-quinone oxidoreductase subunit K: nuoK (ACEP9W_07550), nuoK (ACEP9W_25605); NADH-quinone oxidoreductase subunit L: nuoL (ACEP9W_07545); NADH-quinone oxidoreductase subunit N: ACEP9W_25630.

Other genes on the map
  ccoN (ACEP9W_28850): cytochrome c oxidase cbb3-type subunit I [K00404; EC 7.1.1.9]
  ccoO (ACEP9W_28855): cytochrome c oxidase cbb3-type subunit II [K00405]
  ccoP (ACEP9W_28865): cytochrome c oxidase cbb3-type subunit III [K00406]
  ACEP9W_28860: CcoQ/FixQ family Cbb3-type cytochrome c oxidase assembly chaperone [K00407]
  petA (ACEP9W_04480): ubiquinol-cytochrome c reductase iron-sulfur subunit [K00411; EC 7.1.1.8]
  petA (ACEP9W_24965): ubiquinol-cytochrome c reductase iron-sulfur subunit [K00411; EC 7.1.1.8]
  cydB (ACEP9W_11215): cytochrome bd ubiquinol oxidase subunit II [K00426; EC 7.1.1.7]
  ppa (ACEP9W_15220): inorganic pyrophosphatase [K01507; EC 3.6.1.1]
  atpA (ACEP9W_15455): F-type H+/Na+-transporting ATPase subunit alpha [K02111; EC 7.1.2.2, 7.2.2.1]
  atpD (ACEP9W_15465): F-type H+/Na+-transporting ATPase subunit beta [K02112; EC 7.1.2.2, 7.2.2.1]
  ctaD (ACEP9W_00080): cytochrome c oxidase subunit I [K02274; EC 7.1.1.9]
  ctaD (ACEP9W_09465): cytochrome c oxidase subunit I [K02274; EC 7.1.1.9]
  ACEP9W_25775: c-type cytochrome [K02275; EC 7.1.1.9]
  ACEP9W_09445: cytochrome c oxidase subunit 3 [K02276; EC 7.1.1.9]
  ACEP9W_00065: cytochrome C oxidase subunit IV family protein [K02277; EC 7.1.1.9]
  ctaD (ACEP9W_25785): cytochrome c oxidase subunit I+III [K15408; EC 7.1.1.9]
  ppk2 (ACEP9W_11465): polyphosphate kinase [K22468; EC 2.7.4.34]
  ppk2 (ACEP9W_27885): polyphosphate kinase [K22468; EC 2.7.4.34]

Name of this pathway: Oxidative phosphorylation - Ensifer aridi
KEGG pathway eaw00190
Class: Metabolism > Energy metabolism

Modules complete in this genome
  Cytochrome c oxidase, cbb3-type (M00156)
  NADH:quinone oxidoreductase, prokaryotes (M00144)
  Succinate dehydrogenase, prokaryotes (M00149)
  Cytochrome bc1 complex respiratory unit (M00151)
  Cytochrome c oxidase, prokaryotes (M00155)
  F-type ATPase, prokaryotes and chloroplasts (M00157)
